# Chromatin organisation > post-translational histone modification > histone lysine methylation > JmjC group histone demethylase activities > histone demethylase (PKDM8)

Organism: Tarenaya hassleriana
Source: MapMan bin assignment (PLAZA 5.0)

Genes assigned to this bin (1):
- THA.LOC104798340

Identifier: 12.3.3.8.5
Parent bin: Chromatin organisation > post-translational histone modification > histone lysine methylation > JmjC group histone demethylase activities
